L-tryptophan biosynthesis in Flavobacterium zepuense

Class: Amino-acid biosynthesis. Proteins placed by automatic annotation (unreviewed entries).

Sub-pathway: L-tryptophan from chorismate
Step 4 of 5: indole-3-glycerol-phosphate synthase (EC 4.1.1.48). Genes: FMM05_12525 (A0A552V0H5)
  1-(2-carboxyphenylamino)-1-deoxy-D-ribulose 5-phosphate + H(+) = (1S,2R)-1-C-(indol-3-yl)glycerol 3-phosphate + CO2 + H2O [RHEA:23476]
Step 5 of 5: tryptophan synthase (EC 4.2.1.20). Genes: trpA (FMM05_12535, A0A552V0H9)
  (1S,2R)-1-C-(indol-3-yl)glycerol 3-phosphate + L-serine = D-glyceraldehyde 3-phosphate + L-tryptophan + H2O [RHEA:10532]
Step 5 of 5: tryptophan synthase (EC 4.2.1.20); phosphoribosylanthranilate isomerase (EC 5.3.1.24). Genes: trpB (FMM05_12530, A0A552V0H0)
  (1S,2R)-1-C-(indol-3-yl)glycerol 3-phosphate + L-serine = D-glyceraldehyde 3-phosphate + L-tryptophan + H2O [RHEA:10532]
  N-(5-phospho-beta-D-ribosyl)anthranilate = 1-(2-carboxyphenylamino)-1-deoxy-D-ribulose 5-phosphate [RHEA:21540]
